Amino Acid Metabolism in Pedobacter heparinus DSM 2366
Subsystem of EMBL GEMs Pedobacter heparinus DSM 2366, a genome-scale metabolic model of Pedobacter heparinus DSM 2366. It holds 4 reactions and 3 genes.
The model file names no subsystems; reactions are grouped by the subsystem or pathway that their identifiers have in BiGG, VMH, KEGG or MetaCyc, so a group may be only a fragment of its pathway.

1. L-alanine dehydrogenase (ALAD_L), EC 1.4.1.1
   L-Alanine + H2O + NAD+ -> H+ + NADH + Ammonium + Pyruvate  (cytosol)
   Genes: WP_015810082.1

2. PUTA3, EC 1.2.1.88
   L-Glutamate 5-semialdehyde + H2O + NAD+ -> L-Glutamate + 2 H+ + NADH  (cytosol)
   Genes: WP_015807345.1

3. Ornithine transacetylase (ORNTAC), EC 2.3.1.35
   N2-Acetyl-L-ornithine + L-Glutamate <-> N-Acetyl-L-glutamate + Ornithine  (cytosol)
   Genes: WP_012780451.1

4. Phosphoserine:homoserine phosphotransferase (STPT1)
   L-Homoserine + O-Phospho-L-serine -> O-Phospho-L-homoserine + L-Serine  (cytosol)